Organism: Haematobacter massiliensis. Proteins placed by automatic annotation (unreviewed entries).

Sub-pathway: 3-deoxy-D-manno-octulosonate from D-ribulose 5-phosphate
Step 2 of 3: 3-deoxy-8-phosphooctulonate synthase (EC 2.5.1.55). Genes: kdsA (CN97_02465, A0A086XXH5)
  D-arabinose 5-phosphate + phosphoenolpyruvate + H2O = 3-deoxy-alpha-D-manno-2-octulosonate-8-phosphate + phosphate [RHEA:14053]

Pathway: 3-deoxy-D-manno-octulosonate biosynthesis (carbohydrate biosynthesis) in Haematobacter massiliensis.
